Organism: Oryza sativa Kitaake
Source: MapMan bin assignment (PLAZA 5.0)

Genes assigned to this bin (25):
OsKitaake02g013400, OsKitaake02g361600, OsKitaake04g239300, OsKitaake06g039300, OsKitaake06g062000, OsKitaake06g062300, OsKitaake06g062400, OsKitaake06g062600, OsKitaake06g062700, OsKitaake06g063400, OsKitaake06g063500, OsKitaake06g063600, OsKitaake06g063700, OsKitaake06g099200, OsKitaake06g254600, OsKitaake07g002200, OsKitaake07g165500, OsKitaake09g106700, OsKitaake09g106900, OsKitaake09g107200, OsKitaake09g107400, OsKitaake09g107600, OsKitaake09g107700, OsKitaake09g108500, OsKitaake09g108600

MapMan bin: Solute transport > channels > ligand-gated cation channel (GLR)
Identifier: 24.3.9
Parent bin: Solute transport > channels
